Pathway: ATP-dependent chromatin remodeling - Apteryx rowi (Okarito brown kiwi)
KEGG pathway arow03082
Organism: Apteryx rowi (Okarito brown kiwi) (Eukaryotes > Animals > Birds > Palaeognathae)
The steps and any description are KEGG's general ones. This genome's genes are matched to them by orthology.
Class: Genetic Information Processing > Chromosome

Genes:
* SMARCA5 (112976372): SWI/SNF-related matrix-associated actin-dependent regulator of chromatin subfamily A member 5 isoform X1 [K11654; EC 5.6.2.-]
* BAZ1A (112977910): bromodomain adjacent to zinc finger domain protein 1A isoform X1 [K11655]
* BAZ1B (112974876): tyrosine-protein kinase BAZ1B isoform X1 [K11658]
* BAZ2A (112961792): LOW QUALITY PROTEIN: bromodomain adjacent to zinc finger domain protein 2A [K15224]
* BAZ2B (112976388): bromodomain adjacent to zinc finger domain protein 2B [K26167]
* CHRAC1 (112962417): chromatin accessibility complex protein 1 [K11656]
* POLE3 (112963046): DNA polymerase epsilon subunit 3 [K02326; EC 2.7.7.7]
* RSF1 (112972087): remodeling and spacing factor 1 isoform X1 [K11657]
* SMARCA1 (112977297): probable global transcription activator SNF2L1 isoform X1 [K11727; EC 5.6.2.-]
* BPTF (112966958): nucleosome-remodeling factor subunit BPTF isoform X1 [K11728]
* RBBP4 (112975635): histone-binding protein RBBP4 isoform X1 [K10752]
* 112977356: histone-binding protein RBBP7 isoform X1 [K11659]
* 112968288: cat eye syndrome critical region protein 2 [K25830]
* CHD4 (112977651): chromodomain-helicase-DNA-binding protein 4 isoform X1 [K11643; EC 5.6.2.-]
* HDAC1 (112975647): histone deacetylase 1 [K06067; EC 3.5.1.98]
* 112976987: histone deacetylase 2 [K06067; EC 3.5.1.98]
* MBD2 (112971456): methyl-CpG-binding domain protein 2 [K11590]
* MBD3 (112969389): methyl-CpG-binding domain protein 3 isoform X1 [K11591]
* MTA1 (112977166): LOW QUALITY PROTEIN: metastasis-associated protein MTA1 [K11660]
* MTA2 (112961123): metastasis-associated protein MTA2 [K11660]
* MTA3 (112969219): metastasis-associated protein MTA3 isoform X1 [K11660]
* GATAD2A (112965630): transcriptional repressor p66-alpha isoform X1 [K23194]
* GATAD2B (112973227): transcriptional repressor p66-beta isoform X1 [K23194]
* PHF6 (112974083): PHD finger protein 6 isoform X1 [K23310]
* CDK2AP1 (112962583): cyclin-dependent kinase 2-associated protein 1 [K26454]
* CDK2AP2 (112969095): cyclin-dependent kinase 2-associated protein 2 [K26455]
* SMARCA4 (112965561): transcription activator BRG1 isoform X1 [K11647; EC 5.6.2.-]
* SMARCA2 (112963173): probable global transcription activator SNF2L2 isoform X1 [K11647; EC 5.6.2.-]
* SMARCB1 (112970571): SWI/SNF-related matrix-associated actin-dependent regulator of chromatin subfamily B member 1 [K11648]
* SMARCC1 (112977407): SWI/SNF complex subunit SMARCC1 isoform X1 [K11649]
* 112965902: SWI/SNF complex subunit SMARCC2-like [K11649]
* SMARCD1 (112975207): SWI/SNF-related matrix-associated actin-dependent regulator of chromatin subfamily D member 1 isoform X1 [K11650]
* SMARCD3 (112976171): SWI/SNF-related matrix-associated actin-dependent regulator of chromatin subfamily D member 3 [K11650]
* SMARCD2 (112962753): SWI/SNF-related matrix-associated actin-dependent regulator of chromatin subfamily D member 2 [K11650]
* SMARCE1 (112969455): SWI/SNF-related matrix-associated actin-dependent regulator of chromatin subfamily E member 1 isoform X1 [K11651]
* ACTG1 (112966901): actin, cytoplasmic 2 [K05692]
* 112967343: actin, cytoplasmic type 5 [K05692]
* ACTB (112974241): actin, cytoplasmic 1 [K05692]
* ACTL6A (112963506): actin-like protein 6A [K11340]
* 112965813: uncharacterized protein LOC112965813 [K11652]
* BCL7A (112962517): B-cell CLL/lymphoma 7 protein family member A [K25605]
* BCL7B (112974868): B-cell CLL/lymphoma 7 protein family member B isoform X1 [K25605]
* SS18L1 (112960937): calcium-responsive transactivator [K15623]
* SS18 (112962732): protein SSXT isoform X1 [K15623]
* ARID1A (112964409): AT-rich interactive domain-containing protein 1A isoform X1 [K11653]
* ARID1B (112976866): AT-rich interactive domain-containing protein 1B isoform X1 [K11653]
* DPF3 (112972365): zinc finger protein DPF3 isoform X1 [K22198]
* DPF2 (112960986): zinc finger protein ubi-d4 isoform X1 [K13196]
* ARID2 (112969276): AT-rich interactive domain-containing protein 2 isoform X1 [K11765]
* PBRM1 (112974715): protein polybromo-1 isoform X1 [K11757]
* BRD7 (112967543): bromodomain-containing protein 7 [K11723]
* PHF10 (112975252): PHD finger protein 10 isoform X1 [K22197]
* BRD9 (112972362): bromodomain-containing protein 9 isoform X1 [K22184]
* BICRA (112967959): LOW QUALITY PROTEIN: BRD4-interacting chromatin-remodeling complex-associated protein [K25612]
* BICRAL (112969228): BRD4-interacting chromatin-remodeling complex-associated protein-like isoform X1 [K25613]
* INO80 (112966091): chromatin-remodeling ATPase INO80 [K11665; EC 5.6.2.-]
* INO80B (112961114): INO80 complex subunit B [K11666]
* INO80C (112972569): INO80 complex subunit C isoform X1 [K11667]
* INO80D (112976902): INO80 complex subunit D [K11668]
* NFRKB (112968916): nuclear factor related to kappa-B-binding protein isoform X1 [K11671]
* MCRS1 (112960863): microspherule protein 1 [K11674]
* UCHL5 (112977139): ubiquitin carboxyl-terminal hydrolase isozyme L5 isoform X1 [K05610; EC 3.4.19.12]
* RUVBL1 (112970765): ruvB-like 1 [K04499; EC 5.6.2.4]
* ACTR5 (112971411): actin-related protein 5 [K11672]
* ACTR8 (112971383): actin-related protein 8 [K11673]
* YY1 (112972733): transcriptional repressor protein YY1 isoform X1 [K09201]
* DMAP1 (112975980): DNA methyltransferase 1-associated protein 1 isoform X1 [K11324]
* YEATS4 (112964107): YEATS domain-containing protein 4 isoform X1 [K11341]
* VPS72 (112974557): vacuolar protein sorting-associated protein 72 homolog [K11664]
* 112964212: histone H2A type 2-C-like [K11251]
* 112970774: histone H2A-like [K11251]
* 112964819: core histone macro-H2A.1 isoform X1 [K11251]
* 112971057: histone H2A type 2-C [K11251]
* 112972237: histone H2A.Z [K11251]
* 112966365: histone H2A-beta, sperm-like [K11251]
* 112966435: histone H2A-beta, sperm-like [K11251]
* 112961652: histone H2A.V isoform X1 [K11251]
* 112962089: histone H2A [K11251]
* 112962206: histone H2A.J [K11251]
* 112974137: histone H2A-IV [K11251]
* 112962669: histone H2A-IV isoform X1 [K11251]
* 112962889: histone H2A-IV [K11251]
* 112968633: core histone macro-H2A.2 [K11251]
* 112963304: histone H2A type 2-C-like [K11251]
* ACTR6 (112975823): actin-related protein 6 isoform X1 [K11662]
* EP400 (112962502): E1A-binding protein p400 isoform X1 [K11320; EC 5.6.2.-]
* TRRAP (112974261): transformation/transcription domain-associated protein isoform X1 [K08874]
* MORF4L1 (112963547): mortality factor 4-like protein 1 isoform X1 [K11339]
* MRGBP (112961585): MRG/MORF4L-binding protein [K11343]
* BRD8 (112964727): bromodomain-containing protein 8 [K11321]
* 112964728: bromodomain-containing protein 8-like isoform X1 [K11321]
* ING3 (112966675): inhibitor of growth protein 3 isoform X1 [K11319]
* EPC2 (112977078): enhancer of polycomb homolog 2 [K11322]
* EPC1 (112963205): enhancer of polycomb homolog 1 isoform X1 [K11322]
* MEAF6 (112975644): chromatin modification-related protein MEAF6 isoform X1 [K11344]
